Organism: Marchantia polymorpha
Source: MapMan bin assignment (MapMan store resource 538)

Genes assigned to this bin (1):
- mapoly0042s0050

MapMan bin: Protein translocation > endoplasmic reticulum > co-translational insertion system > SRP (signal recognition particle) complex > component SRP9
Identifier: 23.3.1.1.3
Parent bin: Protein translocation > endoplasmic reticulum > co-translational insertion system > SRP (signal recognition particle) complex
